Clusters of the STRING functional association network
Organism: Porphyrobacter sanguineus
Each line gives the genes, then the name.

SHN56887.1 (Hypothetical protein); SHN58932.1 (Predicted lactoylglutathione lyase); SHN58936.1 (Xaa-Pro aminopeptidase); SHN58940.1 (Oligopeptidase B. Serine peptidase. MEROPS family S09A); SHN58949.1 (acyl-CoA thioester hydrolase); SHN62188.1 (Hypothetical protein); SHN62192.1 (Putative auto-transporter adhesin, head GIN domain); SHN64577.1 (acyl-CoA thioester hydrolase) -> Mixed, incl. Thiolester hydrolase activity, and Peptidase S9A, N-terminal domain
SHN49566.1 (Uncharacterized domain 1-containing protein); SHN49570.1 (Protein of unknown function); SHN49594.1 (Hypothetical protein); SHN49599.1 (Cell division protein ZapA); SHN49611.1 (Protein of unknown function) -> Mixed, incl. Division septum assembly, and acyl-CoA hydrolase activity
SHN48367.1 (Cysteine desulfurase); SHN48368.1 (Cysteine desulfurase); SHN48369.1 (Ferredoxin); SHN50212.1 (Selenocysteine lyase/Cysteine desulfurase); SHN52496.1 (Fe-S cluster biogenesis protein NfuA, 4Fe-4S-binding domain); SHN53631.1 (Selenocysteine lyase/Cysteine desulfurase); SHN54124.1 (Hypothetical protein); SHN59172.1 (Very-short-patch-repair endonuclease); SHN59177.1 (Hypothetical protein); SHN61931.1 (Iron-sulfur cluster assembly protein); SHN61935.1 (Acetyltransferase (GNAT) family protein); SHN61940.1 (FeS assembly SUF system protein); SHN61944.1 (Cysteine desulfurase); SHN61948.1 (Fe-S cluster assembly protein SufD); SHN61953.1 (Fe-S cluster assembly ATP-binding protein); SHN61955.1 (Very-short-patch-repair endonuclease); SHN61962.1 (Iron-regulated ABC transporter membrane component SufB); SHN61965.1 (Transcriptional regulator, BadM/Rrf2 family); SHN62072.1 (Hypothetical protein); SHN62075.1 (CBS domain-containing protein); SHN62080.1 (Iron-sulfur cluster assembly accessory protein); SHN62997.1 (Metal-dependent hydrolase, endonuclease/exonuclease/phosphatase family); SHN64607.1 (Cysteine desulfuration protein SufE); SHN64613.1 (Hypothetical protein); SHN64617.1 (Hypothetical protein); SHN64623.1 (Hypothetical protein); SHN64628.1 (Hypothetical protein); SHN64630.1 (Hypothetical protein); SHN64638.1 (Hypothetical protein); SHN64644.1 (Phage shock protein C (PspC) family protein); SHN64647.1 (Phage shock protein B); SHN64653.1 (Phage shock protein A (PspA) family protein); SHN64659.1 (Hypothetical protein); SHN64671.1 (Hypothetical protein); SHN64678.1 (PilZ domain-containing protein) -> Mixed, incl. Iron-sulfur cluster assembly, and Cysteine desulfurase activity
SHN48367.1 (Cysteine desulfurase); SHN48368.1 (Cysteine desulfurase); SHN48369.1 (Ferredoxin); SHN50212.1 (Selenocysteine lyase/Cysteine desulfurase); SHN52496.1 (Fe-S cluster biogenesis protein NfuA, 4Fe-4S-binding domain); SHN53631.1 (Selenocysteine lyase/Cysteine desulfurase); SHN54124.1 (Hypothetical protein); SHN61931.1 (Iron-sulfur cluster assembly protein); SHN61935.1 (Acetyltransferase (GNAT) family protein); SHN61940.1 (FeS assembly SUF system protein); SHN61944.1 (Cysteine desulfurase); SHN61948.1 (Fe-S cluster assembly protein SufD); SHN61953.1 (Fe-S cluster assembly ATP-binding protein); SHN61962.1 (Iron-regulated ABC transporter membrane component SufB); SHN61965.1 (Transcriptional regulator, BadM/Rrf2 family); SHN62072.1 (Hypothetical protein); SHN62075.1 (CBS domain-containing protein); SHN62080.1 (Iron-sulfur cluster assembly accessory protein); SHN62997.1 (Metal-dependent hydrolase, endonuclease/exonuclease/phosphatase family); SHN64607.1 (Cysteine desulfuration protein SufE) -> Iron-sulfur cluster assembly, and Cysteine desulfurase activity
SHN48367.1 (Cysteine desulfurase); SHN48368.1 (Cysteine desulfurase); SHN48369.1 (Ferredoxin); SHN50212.1 (Selenocysteine lyase/Cysteine desulfurase); SHN52496.1 (Fe-S cluster biogenesis protein NfuA, 4Fe-4S-binding domain); SHN54124.1 (Hypothetical protein); SHN61931.1 (Iron-sulfur cluster assembly protein); SHN61935.1 (Acetyltransferase (GNAT) family protein); SHN61940.1 (FeS assembly SUF system protein); SHN61944.1 (Cysteine desulfurase); SHN61948.1 (Fe-S cluster assembly protein SufD); SHN61953.1 (Fe-S cluster assembly ATP-binding protein); SHN61962.1 (Iron-regulated ABC transporter membrane component SufB); SHN61965.1 (Transcriptional regulator, BadM/Rrf2 family); SHN64607.1 (Cysteine desulfuration protein SufE) -> Iron-sulfur cluster assembly, and Cysteine desulfurase activity
SHN61940.1 (FeS assembly SUF system protein); SHN61944.1 (Cysteine desulfurase); SHN61948.1 (Fe-S cluster assembly protein SufD); SHN61953.1 (Fe-S cluster assembly ATP-binding protein); SHN61962.1 (Iron-regulated ABC transporter membrane component SufB) -> Iron-sulfur cluster assembly complex, and Metallochaperone activity
SHN48367.1 (Cysteine desulfurase); SHN48368.1 (Cysteine desulfurase); SHN48369.1 (Ferredoxin); SHN54124.1 (Hypothetical protein); SHN61965.1 (Transcriptional regulator, BadM/Rrf2 family) -> Cysteine desulfurase, and Adrenodoxin
SHN64613.1 (Hypothetical protein); SHN64617.1 (Hypothetical protein); SHN64623.1 (Hypothetical protein); SHN64628.1 (Hypothetical protein); SHN64630.1 (Hypothetical protein); SHN64638.1 (Hypothetical protein); SHN64644.1 (Phage shock protein C (PspC) family protein); SHN64647.1 (Phage shock protein B); SHN64653.1 (Phage shock protein A (PspA) family protein); SHN64659.1 (Hypothetical protein) -> Mixed, incl. Response to virus, and PspC domain
SHN64617.1 (Hypothetical protein); SHN64623.1 (Hypothetical protein); SHN64628.1 (Hypothetical protein); SHN64630.1 (Hypothetical protein); SHN64638.1 (Hypothetical protein) -> Coiled coil
SHN48447.1 (Hypothetical protein); SHN48449.1 (Amino acid/polyamine/organocation transporter, APC superfamily (TC 2.A); SHN48742.1 (Small-conductance mechanosensitive channel); SHN49159.1 (Lathosterol oxidase); SHN49175.1 (Hypothetical protein); nrdR (Transcriptional repressor NrdR); SHN49186.1 (tRNA/rRNA methyltransferase); SHN49195.1 (Flavodoxin-like fold); SHN49202.1 (Hypothetical protein); SHN49717.1 (LemA protein); SHN50830.1 (Putative efflux protein, MATE family); mscL (Large conductance mechanosensitive channel); SHN52924.1 (LemA protein); SHN52928.1 (Uncharacterized protein); SHN52931.1 (Putative membrane protein); SHN52942.1 (NAD(P)-dependent dehydrogenase, short-chain alcohol dehydrogenase fami); SHN55329.1 (Nucleotide-binding universal stress protein, UspA family); SHN55333.1 (Hypothetical protein); SHN55338.1 (Hypothetical protein); SHN55342.1 (Sodium/hydrogen exchanger family protein); SHN55365.1 (Hypothetical protein); SHN56549.1 (Phage-related lysozyme (muramidase), GH24 family); SHN56558.1 (cation:H+ antiporter); SHN56562.1 (GIY-YIG catalytic domain-containing protein); SHN57293.1 (Hypothetical protein); SHN57303.1 (Hypothetical protein); SHN58839.1 (Hypothetical protein); SHN59226.1 (Small conductance mechanosensitive channel); SHN59232.1 (Multidrug resistance protein, MATE family); SHN60506.1 (Kef-type potassium/proton antiporter, CPA2 family); SHN62169.1 (Hypothetical protein); SHN62174.1 (GAF domain-containing protein); SHN62175.1 (Glucose/arabinose dehydrogenase, beta-propeller fold); SHN64131.1 (Kef-type potassium/proton antiporter, CPA2 family) -> Mixed, incl. Antiporter activity, and Gated channel activity
SHN48447.1 (Hypothetical protein); SHN48449.1 (Amino acid/polyamine/organocation transporter, APC superfamily (TC 2.A); SHN48742.1 (Small-conductance mechanosensitive channel); SHN49195.1 (Flavodoxin-like fold); SHN49202.1 (Hypothetical protein); SHN50830.1 (Putative efflux protein, MATE family); SHN55329.1 (Nucleotide-binding universal stress protein, UspA family); SHN55333.1 (Hypothetical protein); SHN55338.1 (Hypothetical protein); SHN55342.1 (Sodium/hydrogen exchanger family protein); SHN55365.1 (Hypothetical protein); SHN56549.1 (Phage-related lysozyme (muramidase), GH24 family); SHN56558.1 (cation:H+ antiporter); SHN56562.1 (GIY-YIG catalytic domain-containing protein); SHN57293.1 (Hypothetical protein); SHN57303.1 (Hypothetical protein); SHN58839.1 (Hypothetical protein); SHN59226.1 (Small conductance mechanosensitive channel); SHN59232.1 (Multidrug resistance protein, MATE family); SHN60506.1 (Kef-type potassium/proton antiporter, CPA2 family); SHN64131.1 (Kef-type potassium/proton antiporter, CPA2 family) -> Mixed, incl. Antiporter activity, and Regulation of metal ion transport
SHN48447.1 (Hypothetical protein); SHN48449.1 (Amino acid/polyamine/organocation transporter, APC superfamily (TC 2.A); SHN49195.1 (Flavodoxin-like fold); SHN49202.1 (Hypothetical protein); SHN50830.1 (Putative efflux protein, MATE family); SHN55329.1 (Nucleotide-binding universal stress protein, UspA family); SHN55333.1 (Hypothetical protein); SHN55338.1 (Hypothetical protein); SHN55342.1 (Sodium/hydrogen exchanger family protein); SHN59226.1 (Small conductance mechanosensitive channel); SHN59232.1 (Multidrug resistance protein, MATE family); SHN60506.1 (Kef-type potassium/proton antiporter, CPA2 family); SHN64131.1 (Kef-type potassium/proton antiporter, CPA2 family) -> Potassium ion transport, and Multi antimicrobial extrusion protein
SHN49195.1 (Flavodoxin-like fold); SHN49202.1 (Hypothetical protein); SHN55329.1 (Nucleotide-binding universal stress protein, UspA family); SHN55333.1 (Hypothetical protein); SHN55338.1 (Hypothetical protein); SHN55342.1 (Sodium/hydrogen exchanger family protein); SHN60506.1 (Kef-type potassium/proton antiporter, CPA2 family); SHN64131.1 (Kef-type potassium/proton antiporter, CPA2 family) -> Potassium ion transport, and Universal stress protein A family
SHN48742.1 (Small-conductance mechanosensitive channel); SHN55365.1 (Hypothetical protein); SHN57293.1 (Hypothetical protein); SHN57303.1 (Hypothetical protein); SHN58839.1 (Hypothetical protein) -> Mixed, incl. Mechanosensitive ion channel MscS, archaea/bacteria type, and Response to osmotic stress
greA (Transcription elongation factor GreA); rpoD (RNA polymerase, sigma 70 subunit, RpoD); rpoH (RNA polymerase, sigma 32 subunit, RpoH); SHN52773.1 (DNA-O6-methylguanine--protein-cysteine S-methyltransferase /Transcript); SHN62195.1 (Transcriptional regulator, CarD family); dksA (Transcriptional regulator, TraR/DksA family) -> Mixed, incl. Sigma-70 factor, region 1.2, and Enzyme binding
mscL (Large conductance mechanosensitive channel); SHN52924.1 (LemA protein); SHN52928.1 (Uncharacterized protein); SHN52931.1 (Putative membrane protein); SHN52942.1 (NAD(P)-dependent dehydrogenase, short-chain alcohol dehydrogenase fami) -> Mixed, incl. MamQ/LemA, and Ion channel
SHN49427.1 (DNA polymerase); SHN49433.1 (Hypothetical protein); SHN49437.1 (Putative DNA modification/repair radical SAM protein); SHN49445.1 (PilZ domain-containing protein); SHN49450.1 (Protein ImuB); SHN49456.1 (Protein ImuA); panB (Ketopantoate hydroxymethyltransferase); SHN49474.1 (Hypothetical protein); SHN52291.1 (23S rRNA (cytidine1920-2'-O)/16S rRNA (cytidine1409-2'-O)-methyltransf); SHN52296.1 (Hypothetical protein); SHN53780.1 (Hypothetical protein); SHN53783.1 (Hypothetical protein); SHN55956.1 (Putative phosphoesterase); SHN58497.1 (Phosphinothricin acetyltransferase); SHN58501.1 (Uncharacterized conserved protein, DUF1330 family); SHN58506.1 (Trehalose 6-phosphatase); SHN58513.1 (Glucoamylase (glucan-1,4-alpha-glucosidase), GH15 family); SHN58516.1 (Trehalose 6-phosphate synthase); SHN58521.1 (Uncharacterized membrane protein); SHN58524.1 (Hypothetical protein); SHN58529.1 (Hypothetical protein); SHN58531.1 (Putative oxidoreductase); SHN58537.1 (RNA polymerase sigma-70 factor, ECF subfamily); SHN58541.1 (Hypothetical protein); SHN60029.1 (RNA polymerase sigma-70 factor, ECF subfamily); SHN60032.1 (Hypothetical protein); SHN60037.1 (Signal transduction histidine kinase); SHN60043.1 (Response regulator receiver domain-containing protein); SHN60648.1 (Hypothetical protein); SHN60651.1 (Hypothetical protein); SHN62224.1 (DNA ligase-1); SHN62228.1 (Putative mRNA 3-end processing factor); SHN62610.1 (ATP-dependent helicase Lhr and Lhr-like helicase); SHN62614.1 (Hypothetical protein); SHN62634.1 (Hypothetical protein); SHN62641.1 (Chromosome partitioning protein); panC (Pantothenate synthetase); SHN63530.1 (Hypothetical protein); SHN63535.1 (PRC-barrel domain-containing protein); SHN63543.1 (Hypothetical protein); SHN63548.1 (Uncharacterized conserved protein); SHN63555.1 (CHRD domain-containing protein); SHN63568.1 (Protein required for attachment to host cells); SHN63662.1 (Catechol 2,3-dioxygenase); SHN63666.1 (Hypothetical protein); SHN64274.1 (Hypothetical protein) -> Mixed, incl. Cellular response to DNA damage stimulus, and Starch and sucrose metabolism
SHN49427.1 (DNA polymerase); SHN49433.1 (Hypothetical protein); SHN49437.1 (Putative DNA modification/repair radical SAM protein); SHN49445.1 (PilZ domain-containing protein); SHN49450.1 (Protein ImuB); SHN49456.1 (Protein ImuA); panB (Ketopantoate hydroxymethyltransferase); SHN49474.1 (Hypothetical protein); SHN55956.1 (Putative phosphoesterase); SHN60029.1 (RNA polymerase sigma-70 factor, ECF subfamily); SHN60032.1 (Hypothetical protein); SHN60037.1 (Signal transduction histidine kinase); SHN60043.1 (Response regulator receiver domain-containing protein); SHN62224.1 (DNA ligase-1); SHN62228.1 (Putative mRNA 3-end processing factor); SHN62610.1 (ATP-dependent helicase Lhr and Lhr-like helicase); SHN62614.1 (Hypothetical protein); SHN62634.1 (Hypothetical protein); SHN62641.1 (Chromosome partitioning protein); panC (Pantothenate synthetase); SHN63530.1 (Hypothetical protein); SHN63535.1 (PRC-barrel domain-containing protein); SHN63543.1 (Hypothetical protein); SHN63548.1 (Uncharacterized conserved protein); SHN63555.1 (CHRD domain-containing protein); SHN63568.1 (Protein required for attachment to host cells) -> Mostly uncharacterized, incl. Base excision repair, and Pantothenate biosynthesis
SHN49427.1 (DNA polymerase); SHN49433.1 (Hypothetical protein); SHN49437.1 (Putative DNA modification/repair radical SAM protein); SHN49445.1 (PilZ domain-containing protein); SHN49450.1 (Protein ImuB); SHN49456.1 (Protein ImuA); SHN55956.1 (Putative phosphoesterase); SHN60029.1 (RNA polymerase sigma-70 factor, ECF subfamily); SHN60032.1 (Hypothetical protein); SHN60037.1 (Signal transduction histidine kinase); SHN60043.1 (Response regulator receiver domain-containing protein); SHN62224.1 (DNA ligase-1); SHN62228.1 (Putative mRNA 3-end processing factor); SHN62610.1 (ATP-dependent helicase Lhr and Lhr-like helicase); SHN63530.1 (Hypothetical protein); SHN63535.1 (PRC-barrel domain-containing protein); SHN63543.1 (Hypothetical protein); SHN63548.1 (Uncharacterized conserved protein); SHN63555.1 (CHRD domain-containing protein); SHN63568.1 (Protein required for attachment to host cells) -> Mixed, incl. Base excision repair, and SOS response
SHN49427.1 (DNA polymerase); SHN49433.1 (Hypothetical protein); SHN49437.1 (Putative DNA modification/repair radical SAM protein); SHN49445.1 (PilZ domain-containing protein); SHN49450.1 (Protein ImuB); SHN49456.1 (Protein ImuA); SHN55956.1 (Putative phosphoesterase); SHN60029.1 (RNA polymerase sigma-70 factor, ECF subfamily); SHN60032.1 (Hypothetical protein); SHN60037.1 (Signal transduction histidine kinase); SHN60043.1 (Response regulator receiver domain-containing protein); SHN62224.1 (DNA ligase-1); SHN62228.1 (Putative mRNA 3-end processing factor); SHN62610.1 (ATP-dependent helicase Lhr and Lhr-like helicase) -> Mixed, incl. Base excision repair, and UmuC domain
SHN55956.1 (Putative phosphoesterase); SHN60029.1 (RNA polymerase sigma-70 factor, ECF subfamily); SHN60032.1 (Hypothetical protein); SHN60037.1 (Signal transduction histidine kinase); SHN60043.1 (Response regulator receiver domain-containing protein); SHN62224.1 (DNA ligase-1); SHN62228.1 (Putative mRNA 3-end processing factor); SHN62610.1 (ATP-dependent helicase Lhr and Lhr-like helicase) -> Mixed, incl. DNA ligase activity, and Calcineurin-like phosphoesterase
SHN49427.1 (DNA polymerase); SHN49433.1 (Hypothetical protein); SHN49437.1 (Putative DNA modification/repair radical SAM protein); SHN49445.1 (PilZ domain-containing protein); SHN49450.1 (Protein ImuB); SHN49456.1 (Protein ImuA) -> Mixed, incl. UmuC domain, and Uracil-DNA glycosylase-like
SHN63530.1 (Hypothetical protein); SHN63535.1 (PRC-barrel domain-containing protein); SHN63543.1 (Hypothetical protein); SHN63548.1 (Uncharacterized conserved protein); SHN63555.1 (CHRD domain-containing protein); SHN63568.1 (Protein required for attachment to host cells) -> Mixed, incl. Oxidoreductase activity, acting on paired donors, with incorporation or reduction of molecular oxygen, reduced flavin or flavoprotein as one donor, and incorporation of one atom of oxygen, and PRC-barrel domain
panB (Ketopantoate hydroxymethyltransferase); SHN49474.1 (Hypothetical protein); SHN62614.1 (Hypothetical protein); SHN62634.1 (Hypothetical protein); SHN62641.1 (Chromosome partitioning protein); panC (Pantothenate synthetase) -> Mixed, incl. Pantothenate biosynthesis, and Heat shock protein binding
SHN53780.1 (Hypothetical protein); SHN53783.1 (Hypothetical protein); SHN58497.1 (Phosphinothricin acetyltransferase); SHN58501.1 (Uncharacterized conserved protein, DUF1330 family); SHN58506.1 (Trehalose 6-phosphatase); SHN58513.1 (Glucoamylase (glucan-1,4-alpha-glucosidase), GH15 family); SHN58516.1 (Trehalose 6-phosphate synthase); SHN58521.1 (Uncharacterized membrane protein); SHN58524.1 (Hypothetical protein); SHN58529.1 (Hypothetical protein); SHN58531.1 (Putative oxidoreductase); SHN58537.1 (RNA polymerase sigma-70 factor, ECF subfamily); SHN58541.1 (Hypothetical protein); SHN60648.1 (Hypothetical protein); SHN60651.1 (Hypothetical protein); SHN64274.1 (Hypothetical protein) -> Mostly uncharacterized, incl. Trehalose metabolic process, and DoxX family
SHN58497.1 (Phosphinothricin acetyltransferase); SHN58501.1 (Uncharacterized conserved protein, DUF1330 family); SHN58506.1 (Trehalose 6-phosphatase); SHN58513.1 (Glucoamylase (glucan-1,4-alpha-glucosidase), GH15 family); SHN58516.1 (Trehalose 6-phosphate synthase); SHN58521.1 (Uncharacterized membrane protein); SHN58524.1 (Hypothetical protein); SHN58529.1 (Hypothetical protein); SHN58531.1 (Putative oxidoreductase); SHN58537.1 (RNA polymerase sigma-70 factor, ECF subfamily); SHN58541.1 (Hypothetical protein) -> Mixed, incl. Trehalose metabolic process, and DoxX family
SHN58521.1 (Uncharacterized membrane protein); SHN58524.1 (Hypothetical protein); SHN58529.1 (Hypothetical protein); SHN58531.1 (Putative oxidoreductase); SHN58537.1 (RNA polymerase sigma-70 factor, ECF subfamily); SHN58541.1 (Hypothetical protein) -> Mixed, incl. DoxX family, and Xylose isomerase-like superfamily
SHN58497.1 (Phosphinothricin acetyltransferase); SHN58501.1 (Uncharacterized conserved protein, DUF1330 family); SHN58506.1 (Trehalose 6-phosphatase); SHN58513.1 (Glucoamylase (glucan-1,4-alpha-glucosidase), GH15 family); SHN58516.1 (Trehalose 6-phosphate synthase) -> Trehalose metabolic process, and Domain of unknown function DUF1330
SHN52522.1 (Transcriptional regulator); SHN52526.1 (CBS domain-containing protein); ybeY (Probable rRNA maturation factor); SHN52553.1 (Phosphate starvation-inducible protein PhoH); SHN52559.1 (Peptidylprolyl isomerase); SHN58387.1 (Peptidyl-prolyl cis-trans isomerase (rotamase)-cyclophilin family); SHN60023.1 (Superoxide dismutase, Fe-Mn family); SHN61391.1 (Rhodanese-related sulfurtransferase) -> Mixed, incl. Protein peptidyl-prolyl isomerization, and AAA domain
SHN49687.1 (MFS transporter, BCD family, chlorophyll transporter); SHN49694.1 (Antenna complex alpha/beta subunit); SHN50059.1 (Hypothetical protein); SHN50068.1 (Hypothetical protein); SHN50082.1 (DNA-binding transcriptional regulator, CsgD family); murI (Glutamate racemase); SHN50091.1 (5-aminolevulinate synthase); SHN50098.1 (Nitroreductase); SHN50101.1 (CubicO group peptidase, beta-lactamase class C family); SHN50108.1 (Hypothetical protein); SHN51506.1 (5-aminolevulinate synthase); SHN51509.1 (Putative photosynthetic complex assembly protein 2); acsF (Mg-protoporphyrin IX monomethyl ester (oxidative) cyclase); SHN51520.1 (Hypothetical protein); SHN51528.1 (Putative photosynthetic complex assembly protein); SHN51530.1 (PH domain-containing protein); SHN51538.1 (Photosynthetic reaction center H subunit); SHN51542.1 (MFS transporter, BCD family, chlorophyll transporter); SHN51549.1 (Mg-protoporphyrin IX methyltransferase); bchL (Ferredoxin protochlorophyllide reductase subunit L); SHN51560.1 (Cobaltochelatase CobN subunit); bchB (Ferredoxin protochlorophyllide reductase subunit B); bchN (Ferredoxin protochlorophyllide reductase subunit N); SHN51579.1 (3-vinyl bacteriochlorophyllide hydratase); SHN51584.1 (Methanogenic corrinoid protein MtbC1); SHN51590.1 (Transcriptional regulator PpsR); SHN51599.1 (Chlorophyll synthase); SHN51605.1 (MFS transporter, BCD family, chlorophyll transporter); SHN51611.1 (Geranylgeranyl reductase); SHN51615.1 (TspO and MBR related proteins); SHN51621.1 (Hypothetical protein); SHN51625.1 (Photosynthetic reaction center M subunit); SHN51633.1 (Photosynthetic reaction center L subunit); SHN51637.1 (Light-harvesting complex 1 alpha chain); SHN51649.1 (Antenna complex alpha/beta subunit); SHN51653.1 (Chlorophyllide a reductase subunit Z); SHN51662.1 (Chlorophyllide a reductase subunit Y); SHN51669.1 (Chlorophyllide a reductase subunit X); SHN51674.1 (3-hydroxyethyl bacteriochlorophyllide a dehydrogenase); SHN51683.1 (Demethylspheroidene O-methyltransferase); SHN51687.1 (1-hydroxycarotenoid 3,4-desaturase); SHN51692.1 (Carotenoid 1,2-hydratase); SHN51697.1 (Hypothetical protein); SHN51704.1 (Magnesium chelatase accessory protein); SHN51712.1 (Protoporphyrin IX magnesium-chelatase); SHN51717.1 (Protoporphyrin IX magnesium-chelatase); SHN57524.1 (PUCC protein); SHN57529.1 (Hypothetical protein); SHN57535.1 (Light-harvesting protein B-800-850 beta chain); SHN59685.1 (Protein of unknown function); SHN59689.1 (Protein of unknown function); SHN59697.1 (Pyrroloquinoline quinone biosynthesis protein B); SHN59703.1 (Imidazolonepropionase); SHN59712.1 (Lycopene beta-cyclase); SHN59716.1 (Phytoene desaturase); SHN59721.1 (Very-short-patch-repair endonuclease); SHN59724.1 (Hypothetical protein); SHN59729.1 (Farnesyl-diphosphate farnesyltransferase); SHN64597.1 (Beta-carotene ketolase (CrtW type)); SHN64602.1 (Beta-carotene 3-hydroxylase) -> Mixed, incl. Photosynthesis, and Carotenoid biosynthesis
SHN49687.1 (MFS transporter, BCD family, chlorophyll transporter); SHN51509.1 (Putative photosynthetic complex assembly protein 2); acsF (Mg-protoporphyrin IX monomethyl ester (oxidative) cyclase); SHN51520.1 (Hypothetical protein); SHN51528.1 (Putative photosynthetic complex assembly protein); SHN51530.1 (PH domain-containing protein); SHN51538.1 (Photosynthetic reaction center H subunit); SHN51542.1 (MFS transporter, BCD family, chlorophyll transporter); SHN51549.1 (Mg-protoporphyrin IX methyltransferase); bchL (Ferredoxin protochlorophyllide reductase subunit L); SHN51560.1 (Cobaltochelatase CobN subunit); bchB (Ferredoxin protochlorophyllide reductase subunit B); bchN (Ferredoxin protochlorophyllide reductase subunit N); SHN51579.1 (3-vinyl bacteriochlorophyllide hydratase); SHN51584.1 (Methanogenic corrinoid protein MtbC1); SHN51590.1 (Transcriptional regulator PpsR); SHN51599.1 (Chlorophyll synthase); SHN51605.1 (MFS transporter, BCD family, chlorophyll transporter); SHN51611.1 (Geranylgeranyl reductase); SHN51615.1 (TspO and MBR related proteins); SHN51621.1 (Hypothetical protein); SHN51625.1 (Photosynthetic reaction center M subunit); SHN51633.1 (Photosynthetic reaction center L subunit); SHN51637.1 (Light-harvesting complex 1 alpha chain); SHN51649.1 (Antenna complex alpha/beta subunit); SHN51653.1 (Chlorophyllide a reductase subunit Z); SHN51662.1 (Chlorophyllide a reductase subunit Y); SHN51669.1 (Chlorophyllide a reductase subunit X); SHN51674.1 (3-hydroxyethyl bacteriochlorophyllide a dehydrogenase); SHN51683.1 (Demethylspheroidene O-methyltransferase); SHN51687.1 (1-hydroxycarotenoid 3,4-desaturase); SHN51692.1 (Carotenoid 1,2-hydratase); SHN51697.1 (Hypothetical protein); SHN51704.1 (Magnesium chelatase accessory protein); SHN51712.1 (Protoporphyrin IX magnesium-chelatase); SHN51717.1 (Protoporphyrin IX magnesium-chelatase); SHN57524.1 (PUCC protein); SHN59685.1 (Protein of unknown function); SHN59689.1 (Protein of unknown function); SHN59697.1 (Pyrroloquinoline quinone biosynthesis protein B); SHN59703.1 (Imidazolonepropionase); SHN59712.1 (Lycopene beta-cyclase); SHN59716.1 (Phytoene desaturase); SHN59721.1 (Very-short-patch-repair endonuclease); SHN59724.1 (Hypothetical protein); SHN59729.1 (Farnesyl-diphosphate farnesyltransferase); SHN64597.1 (Beta-carotene ketolase (CrtW type)); SHN64602.1 (Beta-carotene 3-hydroxylase) -> Photosynthesis, and Carotenoid biosynthesis
